glucosinolate biosynthesis from homomethionine in Hypericibacter adhaerens
Subsystem of Hypericibacter-adhaerens (paromita98/RECONSTRUCTION-OF-GENOME-SCALE-METABOLIC-MODEL), a genome-scale metabolic model of Hypericibacter adhaerens. It holds 7 reactions and 9 genes.

1. L-Cysteine hydrogen-sulfide-lyase (deaminating; pyruvate-forming), EC 4.4.1.1, 4.2.1.15
   H2O + L-Cysteine → H+ + Pyruvate + NH3 + H2S  (cytosol)
   Genes: NZ_CP042582_1_2001682_2000567 or NZ_CP042582_1_2053020_2051755 or NZ_CP042582_1_2345507_2344350 or NZ_CP042582_1_3045948_3047219 or NZ_CP042582_1_3414638_3413553 or NZ_CP042582_1_4412804_4411545 or NZ_CP042582_1_4787414_4786149 or NZ_CP042582_1_4916382_4915231

2. L-Cystine L-Cysteine-lyase (deaminating), EC 4.4.1.1, 4.2.1.15
   H2O + L-Cystine ⇌ Pyruvate + NH3 + Thiocysteine  (cytosol)
   Genes: NZ_CP042582_1_2001682_2000567 or NZ_CP042582_1_2053020_2051755 or NZ_CP042582_1_2345507_2344350 or NZ_CP042582_1_3045948_3047219 or NZ_CP042582_1_3414638_3413553 or NZ_CP042582_1_4412804_4411545 or NZ_CP042582_1_4787414_4786149 or NZ_CP042582_1_4916382_4915231

3. Cystathionine L-homocysteine-lyase (deaminating), EC 4.4.1.13, 4.4.1.6, 4.4.1.8
   H2O + Cystathionine → Pyruvate + NH3 + Homocysteine  (cytosol)
   Genes: NZ_CP042582_1_2762627_2763820

4. Selenocystathionine L-homocysteine-lyase (deaminating), EC 4.4.1.13, 4.4.1.6, 4.4.1.8
   H2O + Selenocystathionine → Pyruvate + NH3 + Selenohomocysteine  (cytosol)
   Genes: NZ_CP042582_1_2762627_2763820

5. S-Alkyl-L-cysteine alkylthiol-lyase (deaminating), EC 4.4.1.13, 4.4.1.6, 4.4.1.8
   H2O + H+ + S-Alkyl-L-cysteine → Pyruvate + NH3 + Alkyl thiol  (cytosol)
   Genes: NZ_CP042582_1_2762627_2763820

6. RS-CH2-CH(NH3+)COO- thiol-lyase (deaminating), EC 4.4.1.13, 4.4.1.6, 4.4.1.8
   H2O + H+ + S-Aryl-L-cysteine → Pyruvate + NH3 + RSH  (cytosol)
   Genes: NZ_CP042582_1_2762627_2763820

7. L-cystathionine L-homocysteine-lyase (deaminating; pyruvate-forming), EC 4.4.1.13, 4.4.1.6, 4.4.1.8
   H2O + (2R)-2-azaniumyl-4-{[(2R)-2-azaniumyl-2-carboxylatoethyl]sulfanyl}butanoate → Pyruvate + NH3 + Homocysteine  (cytosol)
   Genes: NZ_CP042582_1_2762627_2763820

Genes: NZ_CP042582_1_2001682_2000567, NZ_CP042582_1_2053020_2051755, NZ_CP042582_1_2345507_2344350, NZ_CP042582_1_3045948_3047219, NZ_CP042582_1_3414638_3413553, NZ_CP042582_1_4412804_4411545, NZ_CP042582_1_4787414_4786149, NZ_CP042582_1_4916382_4915231, NZ_CP042582_1_2762627_2763820